# Bacterial secretion system - Streptomyces subrutilus
KEGG pathway ssub03070
Organism: Streptomyces subrutilus (Prokaryotes > Bacteria > Actinomycetota > Streptomyces)
Genes are placed on KEGG's reference pathway by orthology. The organism may not use every step.
Class: Environmental Information Processing > Membrane transport

Gram-negative bacteria secrete a wide range of proteins whose functions include biogenesis of organelles, such as pilli and flagella, nutrient acquisition, virulence, and efflux of drugs and other toxins. Six distinct secretion systems have been shown to mediate protein export through the inner and outer membranes of Gram-negative bacteria. These pathways are highly conserved throughout the Gram-negative bacterial species. In Gram-positive bacteria, secreted proteins are commonly translocated across the single membrane by the Sec pathway or the two-arginine (Tat) pathway.

Genes
- secD (CP968_27005): protein translocase subunit SecD [K03072]
- secF (CP968_27010): protein translocase subunit SecF [K03074]
- secE (CP968_14210): preprotein translocase subunit SecE [K03073]
- secG (CP968_25070): preprotein translocase subunit SecG [K03075]
- secY (CP968_13865): preprotein translocase subunit SecY [K03076]
- yajC (CP968_27000): preprotein translocase subunit YajC [K03210]
- yidC (CP968_17005): membrane protein insertase YidC [K03217]
- CP968_21070: hypothetical protein [K03217]
- secA (CP968_20475): preprotein translocase subunit SecA [K03070; EC 7.4.2.8]
- ftsY (CP968_09820): signal recognition particle-docking protein FtsY [K03110]
- CP968_09790: signal recognition particle protein [K03106; EC 3.6.5.4]
- tatA (CP968_15335): twin-arginine translocase TatA/TatE family subunit [K03116]
- CP968_26435: Sec-independent protein translocase subunit TatA [K03116]
- CP968_12085: Sec-independent protein translocase subunit TatB [K03117]
- tatC (CP968_26440): twin-arginine translocase subunit TatC [K03118]

Compounds on the reference map, across all species
ATP
